Organism: Citrus clementina
Source: MapMan bin assignment (PLAZA 5.0)

Genes assigned to this bin (2):
- LOC18032376 (uncharacterized LOC18032376)
- LOC18047882 (uncharacterized LOC18047882)

MapMan bin: DNA damage response > homologous recombination repair (HR) > repair factor (MDC1)
Identifier: 14.3.5
Parent bin: DNA damage response > homologous recombination repair (HR)
